Organism: Olea europaea
Source: MapMan bin assignment (PLAZA 5.0)

Genes assigned to this bin (2):
- Oeu013077.1
- Oeu013070.1

MapMan bin: Cellular respiration > tricarboxylic acid cycle > 2-oxoglutarate dehydrogenase complex > component E1
Identifier: 2.3.4.1
Parent bin: Cellular respiration > tricarboxylic acid cycle > 2-oxoglutarate dehydrogenase complex
